ecModel (Yeast-Species-GEMs, ec_Tetrapisispora_phaffii_GEM): Sulfur metabolism
Organism: Tetrapisispora phaffii
18 reactions and 18 genes.

- ADP + GTP + H+ -> P1-(5'-adenosyl),P4-(5'-guanosyl) tetraphosphate + phosphate in the cytoplasm. ATP adenylyltransferase (EC 2.7.7.5, 2.7.7.53), encoded by APA1 [YCL050C].
- GDP + GTP + H+ -> P(1),P(4)-bis(5'-guanosyl) tetraphosphate + phosphate in the cytoplasm. ATP adenylyltransferase (EC 2.7.7.5, 2.7.7.53), encoded by APA1 [YCL050C].
- methanethiol + O-acetyl-L-homoserine -> acetate + H+ + L-methionine in the cytoplasm. O-acetylhomoserine (thiol)-lyase (EC 2.5.1.47, 2.5.1.49), encoded by MET17 [G8BUU7_TETPH].
- ADP + H+ + sulphate -> 5'-adenylyl sulfate + phosphate in the cytoplasm. sulfate adenylyltransferase (ADP) (EC 2.7.7.5, 2.7.7.53), encoded by APA1 [YCL050C].
- 5'-adenylyl sulfate + ATP + 6.3131e-05 prot_G8BQP8 -> 3'-phospho-5'-adenylyl sulfate + ADP + H+ in the cytoplasm. adenylyl-sulfate kinase (No1), encoded by MET14 [G8BQP8_TETPH].
- 3'-phospho-5'-adenylyl sulfate + TRX1 -> adenosine 3',5'-bismonophosphate + 2 H+ + sulphite + TRX1 disulphide in the cytoplasm. phosphoadenylyl-sulfate reductase (thioredoxin) (EC 1.8.4.8), encoded by (TRX2 [G8BWZ8_TETPH] and MET16 [G8BVE3_TETPH]) or (TRX1 [YLR043C] and MET16 [G8BVE3_TETPH]).
- adenosine 3',5'-bismonophosphate + H2O -> AMP + phosphate in the cytoplasm. 3',5'-bisphosphate nucleotidase (EC 3.1.3.7), encoded by MET22 [G8C0U8_TETPH].
- 5 H+ + 3 NADPH + sulphite -> 3 H2O + hydrogen sulfide + 3 NADP(+) in the cytoplasm. sulfite reductase (NADPH2) (EC 1.8.1.2), encoded by MET10 [G8BRC5_TETPH] and MET5 [G8BZP9_TETPH].
- hydrogen sulfide + O-acetyl-L-serine -> acetate + H+ + L-cysteine in the cytoplasm. cysteine synthase (EC 2.5.1.47, 2.5.1.49), encoded by MET17 [G8BUU7_TETPH].
- L-cysteine + O-acetyl-L-homoserine -> acetate + H+ + L-cystathionine in the cytoplasm. cystathionine gamma-synthase (EC 2.5.1.48), encoded by STR2 [YJR130C].
- hydrogen sulfide + O-acetyl-L-homoserine -> acetate + H+ + L-homocysteine in the cytoplasm. O-acetylhomoserine (thiol)-lyase (EC 2.5.1.47, 2.5.1.49), encoded by MET17 [G8BUU7_TETPH].
- ATP + H+ + sulphate + 0.00018643 prot_G8BNS0 -> 5'-adenylyl sulfate + diphosphate in the cytoplasm. sulfate adenylyltransferase (No1), encoded by MET3 [G8BNS0_TETPH].
- (R)-lactate [cytoplasm] + 2 ferricytochrome c [mitochondrion] -> 2 ferrocytochrome c [mitochondrion] + pyruvate [cytoplasm]. (R)-lactate:ferricytochrome-c 2-oxidoreductase (EC 1.1.2.4, 1.1.99.-), encoded by (DLD1 [G8BUK4_TETPH] and CYC7 [G8BUM8_TETPH]) or (DLD1 [G8BUK4_TETPH] and CYC1 [YJR048W]) or (CYC7 [G8BUM8_TETPH] and DLD3 [YEL071W]) or (DLD3 [YEL071W] and CYC1 [YJR048W]).
- 2 ferrocytochrome c + hydrogen peroxide -> pmet_r_0437 in the mitochondrion. ferrocytochrome-c:hydrogen-peroxide oxidoreductase (arm), encoded by (CYC7 [G8BUM8_TETPH] and CCP1 [G8BU37_TETPH]) or (CYC1 [YJR048W] and CCP1 [G8BU37_TETPH]).
- pmet_r_0437 [mitochondrion] + 2.7778e-07 prot_G8BU37 [cytoplasm] + 2.7778e-07 prot_G8BUM8 [cytoplasm] -> 2 ferricytochrome c [mitochondrion] + 2 H2O [mitochondrion]. ferrocytochrome-c:hydrogen-peroxide oxidoreductase (No1), encoded by CYC7 [G8BUM8_TETPH] and CCP1 [G8BU37_TETPH].
- (R)-lactate + 2 ferricytochrome c -> 2 ferrocytochrome c + pyruvate in the mitochondrion. (R)-lactate:ferricytochrome-c 2-oxidoreductase (EC 1.1.2.4, 1.1.99.-), encoded by (DLD2 [G8BNC7_TETPH] and CYC7 [G8BUM8_TETPH]) or (DLD2 [G8BNC7_TETPH] and CYC1 [YJR048W]).
- (S)-lactate [cytoplasm] + 2 ferricytochrome c [mitochondrion] -> 2 ferrocytochrome c [mitochondrion] + pyruvate [cytoplasm]. (S)-lactate:ferricytochrome-c 2-oxidoreductase (EC 1.1.2.3), encoded by (CYC7 [G8BUM8_TETPH] and CYB2 [G8BPC4_TETPH]) or (CYC1 [YJR048W] and CYB2 [G8BPC4_TETPH]).
- pmet_r_0437 [mitochondrion] + 2.7778e-07 prot_G8BU37 [cytoplasm] -> 2 ferricytochrome c [mitochondrion] + 2 H2O [mitochondrion]. ferrocytochrome-c:hydrogen-peroxide oxidoreductase (No2), encoded by CCP1 [G8BU37_TETPH].

Genes: DLD1, CYC7, CYC1, DLD3, DLD2, CYB2, MET22, APA1, STR2, MET17, TRX2, MET16, TRX1, MET10, MET5, MET14, CCP1, MET3